Glycerolipid metabolism in Oryzias melastigma

Class: Lipid metabolism. Proteins placed by automatic annotation (unreviewed entries).

Member: diacylglycerol kinase (ATP) (EC 2.7.1.107). Genes: ENSOMEG00000009400.1 (A0A3B3BRV4), ENSOMEG00000018638.1 (A0A3B3CGB7)
  a 1,2-diacyl-sn-glycerol + ATP = a 1,2-diacyl-sn-glycero-3-phosphate + ADP + H(+) [RHEA:10272]
  1,2-di-(9Z-octadecenoyl)-sn-glycerol + ATP = 1,2-di-(9Z-octadecenoyl)-sn-glycero-3-phosphate + ADP + H(+) [RHEA:40327]
Member: diacylglycerol kinase (ATP) (EC 2.7.1.107). Genes: ENSOMEG00000016895.1 (A0A3B3DR08)
  a 1,2-diacyl-sn-glycerol + ATP = a 1,2-diacyl-sn-glycero-3-phosphate + ADP + H(+) [RHEA:10272]
  1,2-di-(9Z-octadecenoyl)-sn-glycerol + ATP = 1,2-di-(9Z-octadecenoyl)-sn-glycero-3-phosphate + ADP + H(+) [RHEA:40327]
  1-octadecanoyl-2-(5Z,8Z,11Z,14Z-eicosatetraenoyl)-sn-glycerol + ATP = 1-octadecanoyl-2-(5Z,8Z,11Z,14Z-eicosatetraenoyl)-sn-glycero-3-phosphate + ADP + H(+) [RHEA:40323]
Member: diacylglycerol kinase (ATP) (EC 2.7.1.107). Genes: ENSOMEG00000003909.1 (A0A3B3BCR4), ENSOMEG00000020770.1 (A0A3B3CN41), ENSOMEG00000021308.1 (A0A3B3CQY0), ENSOMEG00000021631.1 (A0A3B3DX74)
  a 1,2-diacyl-sn-glycerol + ATP = a 1,2-diacyl-sn-glycero-3-phosphate + ADP + H(+) [RHEA:10272]
  1,2-di-(9Z-octadecenoyl)-sn-glycerol + ATP = 1,2-di-(9Z-octadecenoyl)-sn-glycero-3-phosphate + ADP + H(+) [RHEA:40327]
  1-octadecanoyl-2-(5Z,8Z,11Z,14Z-eicosatetraenoyl)-sn-glycerol + ATP = 1-octadecanoyl-2-(5Z,8Z,11Z,14Z-eicosatetraenoyl)-sn-glycero-3-phosphate + ADP + H(+) [RHEA:40323]
  1,2-didecanoyl-sn-glycerol + ATP = 1,2-didecanoyl-sn-glycero-3-phosphate + ADP + H(+) [RHEA:43428]
Member: diacylglycerol kinase (ATP) (EC 2.7.1.107); alkylglycerol kinase (EC 2.7.1.93). Genes: ENSOMEG00000016895.1 (A0A3B3DNN2)
  a 1,2-diacyl-sn-glycerol + ATP = a 1,2-diacyl-sn-glycero-3-phosphate + ADP + H(+) [RHEA:10272]
  1,2-di-(9Z-octadecenoyl)-sn-glycerol + ATP = 1,2-di-(9Z-octadecenoyl)-sn-glycero-3-phosphate + ADP + H(+) [RHEA:40327]
  1-octadecanoyl-2-(5Z,8Z,11Z,14Z-eicosatetraenoyl)-sn-glycerol + ATP = 1-octadecanoyl-2-(5Z,8Z,11Z,14Z-eicosatetraenoyl)-sn-glycero-3-phosphate + ADP + H(+) [RHEA:40323]
  1,2-didecanoyl-sn-glycerol + ATP = 1,2-didecanoyl-sn-glycero-3-phosphate + ADP + H(+) [RHEA:43428]
  1-O-alkyl-2-acyl-sn-glycerol + ATP = 1-O-alkyl-2-acyl-sn-glycero-3-phosphate + ADP + H(+) [RHEA:44072]
  1-O-hexadecyl-sn-glycerol + ATP = 1-O-hexadecyl-sn-glycero-3-phosphate + ADP + H(+) [RHEA:41672]
  1-O-hexadecyl-2-acetyl-sn-glycerol + ATP = 1-O-hexadecyl-2-acetyl-sn-glycero-3-phosphate + ADP + H(+) [RHEA:41676]
  a 1-O-alkyl-sn-glycerol + ATP = a 1-O-alkyl-sn-glycero-3-phosphate + ADP + H(+) [RHEA:16937]
  1-O-hexadecyl-2-(5Z,8Z,11Z,14Z-eicosatetraenoyl)-sn-glycerol + ATP = 1-O-hexadecyl-2-(5Z,8Z,11Z,14Z-eicosatetraenoyl)-sn-glycero-3-phosphate + ADP + H(+) [RHEA:40403]
  1-hexadecanoyl-2-(9Z-octadecenoyl)-sn-glycerol + ATP = 1-hexadecanoyl-2-(9Z-octadecenoyl)-sn-glycero-3-phosphate + ADP + H(+) [RHEA:43416]
  1-O-hexadecyl-2-(9Z-octadecenoyl)-sn-glycerol + ATP = 1-O-hexadecyl-2-(9Z-octadecenoyl)-sn-glycero-3-phosphate + ADP + H(+) [RHEA:40407]
  1-hexadecanoyl-2-(5Z,8Z,11Z,14Z-eicosatetraenoyl)-sn-glycerol + ATP = 1-hexadecanoyl-2-(5Z,8Z,11Z,14Z-eicosatetraenoyl)-sn-glycero-3-phosphate + ADP + H(+) [RHEA:40335]
  1,2-di-(5Z,8Z,11Z,14Z)-eicosatetraenoyl-sn-glycerol + ATP = 1,2-di-(5Z,8Z,11Z,14Z)-eicosatetraenoyl-sn-glycero-3-phosphate + ADP + H(+) [RHEA:40351]
  1-eicosanoyl-2-(5Z,8Z,11Z,14Z)-eicosatetraenoyl-sn-glycerol + ATP = 1-eicosanoyl-2-(5Z,8Z,11Z,14Z)-eicosatetraenoyl-sn-glycero-3-phosphate + ADP + H(+) [RHEA:40331]
  1-octadecanoyl-2-(4Z,7Z,10Z,13Z,16Z,19Z-docosahexaenoyl)-sn-glycerol + ATP = 1-octadecanoyl-2-(4Z,7Z,10Z,13Z,16Z,19Z-docosahexaenoyl)-sn-glycero-3-phosphate + ADP + H(+) [RHEA:40359]
  1-(9Z-octadecenoyl)-2-hexadecanoyl-sn-glycerol + ATP = 1-(9Z)-octadecenoyl-2-hexadecanoyl-sn-glycero-3-phosphate + ADP + H(+) [RHEA:43420]
  1,2-ditetradecanoyl-sn-glycerol + ATP = 1,2-ditetradecanoyl-sn-glycero-3-phosphate + ADP + H(+) [RHEA:43444]
  1-octadecanoyl-2-(9Z-octadecenoyl)-sn-glycerol + ATP = 1-octadecanoyl-2-(9Z-octadecenoyl)-sn-glycero-3-phosphate + ADP + H(+) [RHEA:43424]
Member: diacylglycerol kinase (ATP) (EC 2.7.1.107). Genes: ENSOMEG00000022365.1 (A0A3B3CSC1)
  a 1,2-diacyl-sn-glycerol + ATP = a 1,2-diacyl-sn-glycero-3-phosphate + ADP + H(+) [RHEA:10272]
  1,2-di-(9Z-octadecenoyl)-sn-glycerol + ATP = 1,2-di-(9Z-octadecenoyl)-sn-glycero-3-phosphate + ADP + H(+) [RHEA:40327]
  1-octadecanoyl-2-(9Z,12Z)-octadecadienoyl-sn-glycerol + ATP = 1-octadecanoyl-2-(9Z,12Z-octadecadienoyl)-sn-glycero-3-phosphate + ADP + H(+) [RHEA:40339]
  1-eicosanoyl-2-(5Z,8Z,11Z,14Z)-eicosatetraenoyl-sn-glycerol + ATP = 1-eicosanoyl-2-(5Z,8Z,11Z,14Z)-eicosatetraenoyl-sn-glycero-3-phosphate + ADP + H(+) [RHEA:40331]
  1,2-di-(5Z,8Z,11Z,14Z)-eicosatetraenoyl-sn-glycerol + ATP = 1,2-di-(5Z,8Z,11Z,14Z)-eicosatetraenoyl-sn-glycero-3-phosphate + ADP + H(+) [RHEA:40351]
  1-hexadecanoyl-2-(5Z,8Z,11Z,14Z-eicosatetraenoyl)-sn-glycerol + ATP = 1-hexadecanoyl-2-(5Z,8Z,11Z,14Z-eicosatetraenoyl)-sn-glycero-3-phosphate + ADP + H(+) [RHEA:40335]
  1,2-di-(9Z,12Z-octadecadienoyl)-sn-glycerol + ATP = 1,2-di-(9Z,12Z-octadecadienoyl)-sn-glycero-3-phosphate + ADP + H(+) [RHEA:40355]
Member: diacylglycerol kinase (ATP) (EC 2.7.1.107); ceramide kinase (EC 2.7.1.138); acylglycerol kinase (EC 2.7.1.94). Genes: ENSOMEG00000021992.1 (A0A3B3CRD6)
  a 1,2-diacyl-sn-glycerol + ATP = a 1,2-diacyl-sn-glycero-3-phosphate + ADP + H(+) [RHEA:10272]
  1,2-di-(9Z-octadecenoyl)-sn-glycerol + ATP = 1,2-di-(9Z-octadecenoyl)-sn-glycero-3-phosphate + ADP + H(+) [RHEA:40327]
  1-(9Z-octadecenoyl)-sn-glycerol + ATP = 1-(9Z-octadecenoyl)-sn-glycero-3-phosphate + ADP + H(+) [RHEA:41079]
  a 2-acylglycerol + ATP = a 2-acyl-sn-glycerol 3-phosphate + ADP + H(+) [RHEA:39847]
  1-hexadecanoyl-sn-glycerol + ATP = 1-hexadecanoyl-sn-glycero-3-phosphate + ADP + H(+) [RHEA:43308]
  N-(hexanoyl)sphing-4-enine + ATP = N-hexanoylsphing-4-enine 1-phosphate + ADP + H(+) [RHEA:43312]
  2-(5Z,8Z,11Z,14Z-eicosatetraenoyl)-glycerol + ATP = 2-(5Z,8Z,11Z,14Z-eicosatetraenoyl)-sn-glycero-3-phosphate + ADP + H(+) [RHEA:43316]
  an N-acylsphing-4-enine + ATP = an N-acylsphing-4-enine 1-phosphate + ADP + H(+) [RHEA:17929]
  a monoacylglycerol + ATP = a monoacyl-sn-glycero-3-phosphate + ADP + H(+) [RHEA:19293]
  a 1-acyl-sn-glycerol + ATP = a 1-acyl-sn-glycero-3-phosphate + ADP + H(+) [RHEA:33747]
  1-(5Z,8Z,11Z,14Z-eicosatetraenoyl)-sn-glycerol + ATP = 1-(5Z,8Z,11Z,14Z-eicosatetraenoyl)-sn-glycero-3-phosphate + ADP + H(+) [RHEA:43328]
Member: retinol O-fatty-acyltransferase (EC 2.3.1.76); diacylglycerol O-acyltransferase (EC 2.3.1.20). Genes: ENSOMEG00000003914.1 (A0A3B3D2J7)
  1-octadecanoyl-2-(5Z,8Z,11Z,14Z-eicosatetraenoyl)-sn-glycerol + (9Z)-octadecenoyl-CoA = 1-octadecanoyl-2-(5Z,8Z,11Z,14Z)-eicosatetraenoyl-3-(9Z)-octadecenoyl-sn-glycerol + CoA [RHEA:38307]
  1,2-di-(9Z-octadecenoyl)-sn-glycerol + (9Z)-octadecenoyl-CoA = 1,2,3-tri-(9Z-octadecenoyl)-glycerol + CoA [RHEA:38219]
  all-trans-retinol + hexadecanoyl-CoA = all-trans-retinyl hexadecanoate + CoA [RHEA:38175]
  hexadecane-1,2-diol + hexadecanoyl-CoA = 2-hydroxyhexadecyl hexadecanoate + CoA [RHEA:38171]
  hexadecan-1-ol + hexadecanoyl-CoA = hexadecyl hexadecanoate + CoA [RHEA:38167]
  1,2-di-(9Z-octadecenoyl)-glycerol + (9Z)-octadecenoate + H(+) = 1,2,3-tri-(9Z-octadecenoyl)-glycerol + H2O [RHEA:38379]
  all-trans-retinol + an acyl-CoA = an all-trans-retinyl ester + CoA [RHEA:11488]
  1,3-di-(9Z-octadecenoyl)-glycerol + (9Z)-octadecenoyl-CoA = 1,2,3-tri-(9Z-octadecenoyl)-glycerol + CoA [RHEA:38435]
  13-cis-retinol + hexadecanoyl-CoA = 13-cis-retinyl hexadecanoate + CoA [RHEA:55296]
  hexadecane-1,2-diol + 2 hexadecanoyl-CoA = 1,2-O,O-dihexadecanoyl-1,2-hexadecanediol + 2 CoA [RHEA:38211]
  an acyl-CoA + a 1,2-diacyl-sn-glycerol = a triacyl-sn-glycerol + CoA [RHEA:10868]
  1-O-(9Z-octadecyl)-3-(9Z-octadecenoyl)-glycerol + (9Z)-octadecenoyl-CoA = 1-O-(9Z-octadecenyl)-2,3-di-(9Z-octadecenoyl)glycerol + CoA [RHEA:55344]
  1-O-(9Z-octadecenyl)-glycerol + (9Z)-octadecenoyl-CoA = 1-O-(9Z-octadecyl)-3-(9Z-octadecenoyl)-glycerol + CoA [RHEA:55340]
  2-(9Z-octadecenoyl)-glycerol + hexadecanoyl-CoA = 1-hexadecanoyl-2-(9Z-octadecenoyl)-sn-glycerol + CoA [RHEA:38071]
  2,3-di-(9Z)-octadecenoyl-sn-glycerol + (9Z)-octadecenoyl-CoA = 1,2,3-tri-(9Z-octadecenoyl)-glycerol + CoA [RHEA:38439]
  2-(9Z-octadecenoyl)-glycerol + (9Z)-octadecenoyl-CoA = 1,2-di-(9Z-octadecenoyl)-sn-glycerol + CoA [RHEA:37911]
  1-(9Z-octadecenoyl)-glycerol + (9Z)-octadecenoyl-CoA = 1,2-di-(9Z-octadecenoyl)-glycerol + CoA [RHEA:37915]
  1,2-di-(9Z-octadecenoyl)-sn-glycerol + hexadecanoyl-CoA = 1,2-di-(9Z)-octadecenoyl-3-hexadecanoyl-sn-glycerol + CoA [RHEA:38163]
Member: retinol O-fatty-acyltransferase (EC 2.3.1.76); diacylglycerol O-acyltransferase (EC 2.3.1.20). Genes: ENSOMEG00000003914.1 (A0A3B3D0P7)
  1-octadecanoyl-2-(5Z,8Z,11Z,14Z-eicosatetraenoyl)-sn-glycerol + (9Z)-octadecenoyl-CoA = 1-octadecanoyl-2-(5Z,8Z,11Z,14Z)-eicosatetraenoyl-3-(9Z)-octadecenoyl-sn-glycerol + CoA [RHEA:38307]
  1-O-(9Z-octadecenyl)-glycerol + (9Z)-octadecenoyl-CoA = 1-O-(9Z-octadecyl)-3-(9Z-octadecenoyl)-glycerol + CoA [RHEA:55340]
  all-trans-retinol + an acyl-CoA = an all-trans-retinyl ester + CoA [RHEA:11488]
  2-(9Z-octadecenoyl)-glycerol + hexadecanoyl-CoA = 1-hexadecanoyl-2-(9Z-octadecenoyl)-sn-glycerol + CoA [RHEA:38071]
  1,2-di-(9Z-octadecenoyl)-sn-glycerol + (9Z)-octadecenoyl-CoA = 1,2,3-tri-(9Z-octadecenoyl)-glycerol + CoA [RHEA:38219]
  13-cis-retinol + hexadecanoyl-CoA = 13-cis-retinyl hexadecanoate + CoA [RHEA:55296]
  hexadecan-1-ol + hexadecanoyl-CoA = hexadecyl hexadecanoate + CoA [RHEA:38167]
  1,2-di-(9Z-octadecenoyl)-glycerol + (9Z)-octadecenoate + H(+) = 1,2,3-tri-(9Z-octadecenoyl)-glycerol + H2O [RHEA:38379]
  2,3-di-(9Z)-octadecenoyl-sn-glycerol + (9Z)-octadecenoyl-CoA = 1,2,3-tri-(9Z-octadecenoyl)-glycerol + CoA [RHEA:38439]
  1,2-di-(9Z-octadecenoyl)-sn-glycerol + hexadecanoyl-CoA = 1,2-di-(9Z)-octadecenoyl-3-hexadecanoyl-sn-glycerol + CoA [RHEA:38163]
  1,3-di-(9Z-octadecenoyl)-glycerol + (9Z)-octadecenoyl-CoA = 1,2,3-tri-(9Z-octadecenoyl)-glycerol + CoA [RHEA:38435]
  1-O-(9Z-octadecyl)-3-(9Z-octadecenoyl)-glycerol + (9Z)-octadecenoyl-CoA = 1-O-(9Z-octadecenyl)-2,3-di-(9Z-octadecenoyl)glycerol + CoA [RHEA:55344]
  hexadecane-1,2-diol + hexadecanoyl-CoA = 2-hydroxyhexadecyl hexadecanoate + CoA [RHEA:38171]
  all-trans-retinol + hexadecanoyl-CoA = all-trans-retinyl hexadecanoate + CoA [RHEA:38175]
  an acyl-CoA + a 1,2-diacyl-sn-glycerol = a triacyl-sn-glycerol + CoA [RHEA:10868]
  hexadecane-1,2-diol + 2 hexadecanoyl-CoA = 1,2-O,O-dihexadecanoyl-1,2-hexadecanediol + 2 CoA [RHEA:38211]
  2-(9Z-octadecenoyl)-glycerol + (9Z)-octadecenoyl-CoA = 1,2-di-(9Z-octadecenoyl)-sn-glycerol + CoA [RHEA:37911]
  1-(9Z-octadecenoyl)-glycerol + (9Z)-octadecenoyl-CoA = 1,2-di-(9Z-octadecenoyl)-glycerol + CoA [RHEA:37915]
Member: diacylglycerol O-acyltransferase (EC 2.3.1.20); retinol O-fatty-acyltransferase (EC 2.3.1.76). Genes: ENSOMEG00000011981.1 (A0A3B3BYM9)
  2,3-di-(9Z)-octadecenoyl-sn-glycerol + (9Z)-octadecenoyl-CoA = 1,2,3-tri-(9Z-octadecenoyl)-glycerol + CoA [RHEA:38439]
  1,2-di-(9Z-octadecenoyl)-sn-glycerol + hexadecanoyl-CoA = 1,2-di-(9Z)-octadecenoyl-3-hexadecanoyl-sn-glycerol + CoA [RHEA:38163]
  all-trans-retinol + hexadecanoyl-CoA = all-trans-retinyl hexadecanoate + CoA [RHEA:38175]
  an acyl-CoA + a 1,2-diacyl-sn-glycerol = a triacyl-sn-glycerol + CoA [RHEA:10868]
  1-O-(9Z-octadecenyl)-glycerol + (9Z)-octadecenoyl-CoA = 1-O-(9Z-octadecyl)-3-(9Z-octadecenoyl)-glycerol + CoA [RHEA:55340]
  13-cis-retinol + hexadecanoyl-CoA = 13-cis-retinyl hexadecanoate + CoA [RHEA:55296]
  1,2-di-(9Z-octadecenoyl)-sn-glycerol + (9Z)-octadecenoyl-CoA = 1,2,3-tri-(9Z-octadecenoyl)-glycerol + CoA [RHEA:38219]
  2-(9Z-octadecenoyl)-glycerol + (9Z)-octadecenoyl-CoA = 1,2-di-(9Z-octadecenoyl)-sn-glycerol + CoA [RHEA:37911]
  1-(9Z-octadecenoyl)-glycerol + (9Z)-octadecenoyl-CoA = 1,2-di-(9Z-octadecenoyl)-glycerol + CoA [RHEA:37915]
  hexadecan-1-ol + hexadecanoyl-CoA = hexadecyl hexadecanoate + CoA [RHEA:38167]
  hexadecane-1,2-diol + hexadecanoyl-CoA = 2-hydroxyhexadecyl hexadecanoate + CoA [RHEA:38171]
  1-octadecanoyl-2-(5Z,8Z,11Z,14Z-eicosatetraenoyl)-sn-glycerol + (9Z)-octadecenoyl-CoA = 1-octadecanoyl-2-(5Z,8Z,11Z,14Z)-eicosatetraenoyl-3-(9Z)-octadecenoyl-sn-glycerol + CoA [RHEA:38307]
  1-O-(9Z-octadecyl)-3-(9Z-octadecenoyl)-glycerol + (9Z)-octadecenoyl-CoA = 1-O-(9Z-octadecenyl)-2,3-di-(9Z-octadecenoyl)glycerol + CoA [RHEA:55344]
  hexadecane-1,2-diol + 2 hexadecanoyl-CoA = 1,2-O,O-dihexadecanoyl-1,2-hexadecanediol + 2 CoA [RHEA:38211]
  all-trans-retinol + an acyl-CoA = an all-trans-retinyl ester + CoA [RHEA:11488]
  2-(9Z-octadecenoyl)-glycerol + hexadecanoyl-CoA = 1-hexadecanoyl-2-(9Z-octadecenoyl)-sn-glycerol + CoA [RHEA:38071]
  1,2-di-(9Z-octadecenoyl)-glycerol + (9Z)-octadecenoate + H(+) = 1,2,3-tri-(9Z-octadecenoyl)-glycerol + H2O [RHEA:38379]
  1,3-di-(9Z-octadecenoyl)-glycerol + (9Z)-octadecenoyl-CoA = 1,2,3-tri-(9Z-octadecenoyl)-glycerol + CoA [RHEA:38435]
Member: diacylglycerol kinase (ATP) (EC 2.7.1.107). Genes: ENSOMEG00000018638.1 (A0A3B3CI96), ENSOMEG00000022365.1 (A0A3B3DYI6), ENSOMEG00000022467.1 (A0A3B3E0Z8), ENSOMEG00000023790.1 (A0A3B3E273)
  1,2-di-(9Z-octadecenoyl)-sn-glycerol + ATP = 1,2-di-(9Z-octadecenoyl)-sn-glycero-3-phosphate + ADP + H(+) [RHEA:40327]
  a 1,2-diacyl-sn-glycerol + ATP = a 1,2-diacyl-sn-glycero-3-phosphate + ADP + H(+) [RHEA:10272]
Member: diacylglycerol kinase (ATP) (EC 2.7.1.107). Genes: ENSOMEG00000016895.1 (A0A3B3DQP3), ENSOMEG00000023790.1 (A0A3B3E3A3)
  1,2-di-(9Z-octadecenoyl)-sn-glycerol + ATP = 1,2-di-(9Z-octadecenoyl)-sn-glycero-3-phosphate + ADP + H(+) [RHEA:40327]
  a 1,2-diacyl-sn-glycerol + ATP = a 1,2-diacyl-sn-glycero-3-phosphate + ADP + H(+) [RHEA:10272]
  1-octadecanoyl-2-(5Z,8Z,11Z,14Z-eicosatetraenoyl)-sn-glycerol + ATP = 1-octadecanoyl-2-(5Z,8Z,11Z,14Z-eicosatetraenoyl)-sn-glycero-3-phosphate + ADP + H(+) [RHEA:40323]
Member: diacylglycerol kinase (ATP) (EC 2.7.1.107); alkylglycerol kinase (EC 2.7.1.93). Genes: ENSOMEG00000021631.1 (A0A3B3CP54)
  1,2-di-(9Z-octadecenoyl)-sn-glycerol + ATP = 1,2-di-(9Z-octadecenoyl)-sn-glycero-3-phosphate + ADP + H(+) [RHEA:40327]
  a 1,2-diacyl-sn-glycerol + ATP = a 1,2-diacyl-sn-glycero-3-phosphate + ADP + H(+) [RHEA:10272]
  1-octadecanoyl-2-(5Z,8Z,11Z,14Z-eicosatetraenoyl)-sn-glycerol + ATP = 1-octadecanoyl-2-(5Z,8Z,11Z,14Z-eicosatetraenoyl)-sn-glycero-3-phosphate + ADP + H(+) [RHEA:40323]
  1,2-didecanoyl-sn-glycerol + ATP = 1,2-didecanoyl-sn-glycero-3-phosphate + ADP + H(+) [RHEA:43428]
  1-O-hexadecyl-sn-glycerol + ATP = 1-O-hexadecyl-sn-glycero-3-phosphate + ADP + H(+) [RHEA:41672]
  a 1-O-alkyl-sn-glycerol + ATP = a 1-O-alkyl-sn-glycero-3-phosphate + ADP + H(+) [RHEA:16937]
  1-O-hexadecyl-2-acetyl-sn-glycerol + ATP = 1-O-hexadecyl-2-acetyl-sn-glycero-3-phosphate + ADP + H(+) [RHEA:41676]
  1-O-alkyl-2-acyl-sn-glycerol + ATP = 1-O-alkyl-2-acyl-sn-glycero-3-phosphate + ADP + H(+) [RHEA:44072]
  1-O-hexadecyl-2-(9Z-octadecenoyl)-sn-glycerol + ATP = 1-O-hexadecyl-2-(9Z-octadecenoyl)-sn-glycero-3-phosphate + ADP + H(+) [RHEA:40407]
  1-O-hexadecyl-2-(5Z,8Z,11Z,14Z-eicosatetraenoyl)-sn-glycerol + ATP = 1-O-hexadecyl-2-(5Z,8Z,11Z,14Z-eicosatetraenoyl)-sn-glycero-3-phosphate + ADP + H(+) [RHEA:40403]
  1-hexadecanoyl-2-(9Z-octadecenoyl)-sn-glycerol + ATP = 1-hexadecanoyl-2-(9Z-octadecenoyl)-sn-glycero-3-phosphate + ADP + H(+) [RHEA:43416]
  2-(9Z-octadecenoyl)-glycerol + ATP = 2-(9Z-octadecenoyl)-sn-glycero-3-phosphate + ADP + H(+) [RHEA:63328]
  1,2-dihexadecanoyl-sn-glycerol + ATP = 1,2-dihexadecanoyl-sn-glycero-3-phosphate + ADP + H(+) [RHEA:63324]
Member: diacylglycerol kinase (ATP) (EC 2.7.1.107); alkylglycerol kinase (EC 2.7.1.93). Genes: ENSOMEG00000016895.1 (A0A3B3DPH9)
  1,2-di-(9Z-octadecenoyl)-sn-glycerol + ATP = 1,2-di-(9Z-octadecenoyl)-sn-glycero-3-phosphate + ADP + H(+) [RHEA:40327]
  a 1,2-diacyl-sn-glycerol + ATP = a 1,2-diacyl-sn-glycero-3-phosphate + ADP + H(+) [RHEA:10272]
  1-octadecanoyl-2-(5Z,8Z,11Z,14Z-eicosatetraenoyl)-sn-glycerol + ATP = 1-octadecanoyl-2-(5Z,8Z,11Z,14Z-eicosatetraenoyl)-sn-glycero-3-phosphate + ADP + H(+) [RHEA:40323]
  1,2-didecanoyl-sn-glycerol + ATP = 1,2-didecanoyl-sn-glycero-3-phosphate + ADP + H(+) [RHEA:43428]
  1-O-hexadecyl-2-acetyl-sn-glycerol + ATP = 1-O-hexadecyl-2-acetyl-sn-glycero-3-phosphate + ADP + H(+) [RHEA:41676]
  1-O-hexadecyl-sn-glycerol + ATP = 1-O-hexadecyl-sn-glycero-3-phosphate + ADP + H(+) [RHEA:41672]
  a 1-O-alkyl-sn-glycerol + ATP = a 1-O-alkyl-sn-glycero-3-phosphate + ADP + H(+) [RHEA:16937]
  1-O-alkyl-2-acyl-sn-glycerol + ATP = 1-O-alkyl-2-acyl-sn-glycero-3-phosphate + ADP + H(+) [RHEA:44072]
  1-O-hexadecyl-2-(9Z-octadecenoyl)-sn-glycerol + ATP = 1-O-hexadecyl-2-(9Z-octadecenoyl)-sn-glycero-3-phosphate + ADP + H(+) [RHEA:40407]
  1-O-hexadecyl-2-(5Z,8Z,11Z,14Z-eicosatetraenoyl)-sn-glycerol + ATP = 1-O-hexadecyl-2-(5Z,8Z,11Z,14Z-eicosatetraenoyl)-sn-glycero-3-phosphate + ADP + H(+) [RHEA:40403]
  1-hexadecanoyl-2-(9Z-octadecenoyl)-sn-glycerol + ATP = 1-hexadecanoyl-2-(9Z-octadecenoyl)-sn-glycero-3-phosphate + ADP + H(+) [RHEA:43416]
  1-eicosanoyl-2-(5Z,8Z,11Z,14Z)-eicosatetraenoyl-sn-glycerol + ATP = 1-eicosanoyl-2-(5Z,8Z,11Z,14Z)-eicosatetraenoyl-sn-glycero-3-phosphate + ADP + H(+) [RHEA:40331]
  1-hexadecanoyl-2-(5Z,8Z,11Z,14Z-eicosatetraenoyl)-sn-glycerol + ATP = 1-hexadecanoyl-2-(5Z,8Z,11Z,14Z-eicosatetraenoyl)-sn-glycero-3-phosphate + ADP + H(+) [RHEA:40335]
  1,2-di-(5Z,8Z,11Z,14Z)-eicosatetraenoyl-sn-glycerol + ATP = 1,2-di-(5Z,8Z,11Z,14Z)-eicosatetraenoyl-sn-glycero-3-phosphate + ADP + H(+) [RHEA:40351]
  1,2-ditetradecanoyl-sn-glycerol + ATP = 1,2-ditetradecanoyl-sn-glycero-3-phosphate + ADP + H(+) [RHEA:43444]
  1-octadecanoyl-2-(4Z,7Z,10Z,13Z,16Z,19Z-docosahexaenoyl)-sn-glycerol + ATP = 1-octadecanoyl-2-(4Z,7Z,10Z,13Z,16Z,19Z-docosahexaenoyl)-sn-glycero-3-phosphate + ADP + H(+) [RHEA:40359]
  1-(9Z-octadecenoyl)-2-hexadecanoyl-sn-glycerol + ATP = 1-(9Z)-octadecenoyl-2-hexadecanoyl-sn-glycero-3-phosphate + ADP + H(+) [RHEA:43420]
  1-octadecanoyl-2-(9Z-octadecenoyl)-sn-glycerol + ATP = 1-octadecanoyl-2-(9Z-octadecenoyl)-sn-glycero-3-phosphate + ADP + H(+) [RHEA:43424]
Member: diacylglycerol kinase (ATP) (EC 2.7.1.107); alkylglycerol kinase (EC 2.7.1.93). Genes: ENSOMEG00000021631.1 (A0A3B3DZA3)
  1,2-di-(9Z-octadecenoyl)-sn-glycerol + ATP = 1,2-di-(9Z-octadecenoyl)-sn-glycero-3-phosphate + ADP + H(+) [RHEA:40327]
  a 1,2-diacyl-sn-glycerol + ATP = a 1,2-diacyl-sn-glycero-3-phosphate + ADP + H(+) [RHEA:10272]
  1-octadecanoyl-2-(5Z,8Z,11Z,14Z-eicosatetraenoyl)-sn-glycerol + ATP = 1-octadecanoyl-2-(5Z,8Z,11Z,14Z-eicosatetraenoyl)-sn-glycero-3-phosphate + ADP + H(+) [RHEA:40323]
  1,2-didecanoyl-sn-glycerol + ATP = 1,2-didecanoyl-sn-glycero-3-phosphate + ADP + H(+) [RHEA:43428]
  1-O-alkyl-2-acyl-sn-glycerol + ATP = 1-O-alkyl-2-acyl-sn-glycero-3-phosphate + ADP + H(+) [RHEA:44072]
  1-O-hexadecyl-sn-glycerol + ATP = 1-O-hexadecyl-sn-glycero-3-phosphate + ADP + H(+) [RHEA:41672]
  a 1-O-alkyl-sn-glycerol + ATP = a 1-O-alkyl-sn-glycero-3-phosphate + ADP + H(+) [RHEA:16937]
  1-O-hexadecyl-2-acetyl-sn-glycerol + ATP = 1-O-hexadecyl-2-acetyl-sn-glycero-3-phosphate + ADP + H(+) [RHEA:41676]
  1-O-hexadecyl-2-(9Z-octadecenoyl)-sn-glycerol + ATP = 1-O-hexadecyl-2-(9Z-octadecenoyl)-sn-glycero-3-phosphate + ADP + H(+) [RHEA:40407]
  1-O-hexadecyl-2-(5Z,8Z,11Z,14Z-eicosatetraenoyl)-sn-glycerol + ATP = 1-O-hexadecyl-2-(5Z,8Z,11Z,14Z-eicosatetraenoyl)-sn-glycero-3-phosphate + ADP + H(+) [RHEA:40403]
  1-hexadecanoyl-2-(9Z-octadecenoyl)-sn-glycerol + ATP = 1-hexadecanoyl-2-(9Z-octadecenoyl)-sn-glycero-3-phosphate + ADP + H(+) [RHEA:43416]
  2-(9Z-octadecenoyl)-glycerol + ATP = 2-(9Z-octadecenoyl)-sn-glycero-3-phosphate + ADP + H(+) [RHEA:63328]
  1,2-dihexadecanoyl-sn-glycerol + ATP = 1,2-dihexadecanoyl-sn-glycero-3-phosphate + ADP + H(+) [RHEA:63324]
